Organism: Rickenella mellea. Proteins placed by automatic annotation (unreviewed entries).

Other members. Genes: BD410DRAFT_887372 (A0A4Y7QE71)

Pathway: UMP biosynthesis via salvage pathway (pyrimidine metabolism) in Rickenella mellea.
